Pathway: Carbapenem biosynthesis - Roseiflexus castenholzii
KEGG pathway rca00332
Organism: Roseiflexus castenholzii (Prokaryotes > Bacteria > Chloroflexota > Roseiflexus)
Derived from the reference map by orthology, which does not show that the pathway is active here.
Class: Metabolism > Biosynthesis of other secondary metabolites

Reactions
* L-Glutamate => L-Glutamyl 5-phosphate. ATP + L-Glutamate <=> ADP + L-Glutamyl 5-phosphate (R00239, EC 2.7.2.11). Catalysed by glutamate 5-kinase: Rcas_4446.
* L-Glutamyl 5-phosphate => L-Glutamate 5-semialdehyde. L-Glutamate 5-semialdehyde + Orthophosphate + NADP+ <=> L-Glutamyl 5-phosphate + NADPH + H+ (R03313, EC 1.2.1.41). Catalysed by glutamate-5-semialdehyde dehydrogenase: Rcas_4447.
